EMBL GEMs Corynebacterium genitalium ATCC 33030: Sulfur metabolism
Organism: Corynebacterium genitalium ATCC 33030
3 reactions and 2 genes.
The model file names no subsystems; reactions are grouped by the subsystem or pathway that their identifiers have in BiGG, VMH, KEGG or MetaCyc, so a group may be only a fragment of its pathway.

1. MSHAMID
   H2O + Bimane conjugated mycothiol (mtb) -> 1D-myo-inositol 2-deoxy-D-glucopyranoside + Acetyl-cystine-bimane  (cytosol)
   Genes: WP_083770329.1

2. Mycothiol synthase (MSHS)
   Acetyl-CoA + Cys-1D-myo-inositol 2-deoxy-D-glucopyranoside -> CoA + Mycothiol (reduced)  (cytosol)
   Genes: WP_005288694.1

3. PAPSSH, EC 3.6.2.2
   H2O + 3'-Phosphoadenylyl sulfate -> 2 H+ + Adenosine 3',5'-bisphosphate + Sulfate  (cytosol)